# Degradation of flavonoids - Corynebacterium suranareeae
KEGG pathway csur00946
Organism: Corynebacterium suranareeae (Prokaryotes > Bacteria > Actinomycetota > Corynebacterium)
Projected from a reference pathway through KEGG orthologs, so not all of it need apply to this organism.
Class: Metabolism > Biosynthesis of other secondary metabolites

[Reactions]
* Daidzin => Daidzein. Daidzin + H2O <=> Daidzein + beta-D-Glucose (R13051, EC 3.2.1.21). Catalysed by beta-glucosidase: N24_0445.
* Genistin => Genistein. Genistin + H2O <=> Genistein + beta-D-Glucose (R13052, EC 3.2.1.21). Catalysed by beta-glucosidase: N24_0445.
* Isoquercitrin => Quercetin. Isoquercitrin + H2O <=> Quercetin + beta-D-Glucose (R13065, EC 3.2.1.21). Catalysed by beta-glucosidase: N24_0445.
* Naringenin 7-O-beta-D-glucoside => Naringenin. Naringenin 7-O-beta-D-glucoside + H2O <=> Naringenin + beta-D-Glucose (R13081, EC 3.2.1.21). Catalysed by beta-glucosidase: N24_0445.
